Organism: Zea mays Oh7B
Source: MaizeGDB_E2P2_Oh7B E2P2 pathway table (computationally predicted pathway/genome database)

Reaction steps:
1. acetyl-CoA + L-glutamate => N-acetyl-L-glutamate + coenzyme A + H+ (EC 2.3.1.1)
   enzyme: amino-acid N-acetyltransferase, encoded by Zm00038ab013240, Zm00038ab047150, Zm00038ab092480, Zm00038ab164380, Zm00038ab333420, Zm00038ab378050, Zm00038ab421610
2. N-acetyl-L-glutamate + ATP => N-acetylglutamyl-phosphate + ADP (EC 2.7.2.8)
   enzyme: acetylglutamate kinase, encoded by Zm00038ab076150, Zm00038ab189150
3. H+ + N-acetylglutamyl-phosphate + NADPH => N-acetyl-L-glutamate 5-semialdehyde + NADP+ + phosphate (EC 1.2.1.38)
   enzyme: N-acetyl-gamma-glutamyl-phosphate reductase, encoded by Zm00038ab052930
4. L-glutamate + N-acetyl-L-glutamate 5-semialdehyde <=> N-acetyl-L-ornithine + 2-oxoglutarate (EC 2.6.1.11)
   enzyme: acetylornithine transaminase, encoded by Zm00038ab271090, Zm00038ab271100
5. N-acetyl-L-ornithine + H2O => L-ornithine + acetate (EC 3.5.1.16)
   enzyme: acetylornithine deacetylase, encoded by Zm00038ab256200, Zm00038ab330670

Genes (14): Zm00038ab013240, Zm00038ab047150, Zm00038ab092480, Zm00038ab164380, Zm00038ab333420, Zm00038ab378050, Zm00038ab421610, Zm00038ab076150, Zm00038ab189150, Zm00038ab052930, Zm00038ab271090, Zm00038ab271100, Zm00038ab256200, Zm00038ab330670

Pathway name: L-ornithine biosynthesis I

Identifier: GLUTORN-PWY
Pathway class: L-Ornithine Biosynthesis
Part of: L-arginine biosynthesis I (via L-ornithine)
Evidence in the reference record: experimental

Summary (from the reference record of this pathway):
The non-protein amino acid ornithine is an important precursor involved in the biosynthesis of several compounds including arginine and proline, and polyamines. In plants ornithine is believed to be synthesized from glutamate via acetylated intermediates [PMID 16122935]. Two alternative routes have been proposed, the liner pathway (depicted here), and the cyclic pathway (arginine biosynthesis II (acetyl cycle)). In the linear pathway, acetylornithine deacetylase (NAOD) is required for releasing ornithine from acetylornithine in the last step. NAOD activity has not been reported in plants however putative acetylornithine deacetlyase coding genes exist in plants [PMID 16122935].
